A KEGG organism pathway
Organism: Hermetia illucens (black soldier fly) (Eukaryotes > Animals > Insects > Diptera)
Projected from a reference pathway through KEGG orthologs, so not all of it need apply to this organism.

Reactions
  Riboflavin => FMN. ATP + Riboflavin <=> ADP + FMN (R00549, EC 2.7.1.26). Catalysed by riboflavin kinase: Rfk (119659999).
  FMN => FAD. ATP + FMN <=> Diphosphate + FAD (R00161, EC 2.7.7.2). Catalysed by FAD synthetase: 119655864.
  FMN => Riboflavin. FMN + H2O <=> Riboflavin + Orthophosphate (R00548, EC 3.1.3.2). Catalysed by low molecular weight phosphotyrosine protein phosphatase: 119654493, 119654653, 119654721; lysosomal acid phosphatase: 119650640, Acph-1 (119651748).
  Riboflavin => Reduced riboflavin. Reduced riboflavin + NADP+ <=> Riboflavin + NADPH + H+ (R05707, EC 1.5.1.30). Catalysed by biliverdin reductase / flavin reductase: 119652638.
  FAD => FADH2. FAD + NADPH + H+ <=> FADH2 + NADP+ (R09520, EC 1.5.1.30). Catalysed by biliverdin reductase / flavin reductase: 119652638.

This pathway is Riboflavin metabolism - Hermetia illucens (black soldier fly).
KEGG pathway his00740
Class: Metabolism > Metabolism of cofactors and vitamins
